Amino acid metabolism > amino acid degradation > gamma-aminobutyrate (GABA) > gamma-hydroxybutyrate formation > bifunctional gamma-hydroxybutyrate dehydrogenase and glyoxylate reductase
Marchantia polymorpha, MapMan bin assignment (MapMan store resource 538)

Identifier: 4.6.2.3.1
Parent bin: Amino acid metabolism > amino acid degradation > gamma-aminobutyrate (GABA) > gamma-hydroxybutyrate formation

Genes assigned to this bin (2):
- mapoly0073s0076
- mapoly0161s0020
